Alanine and aspartate metabolism in Lachnospiraceae nov ERR1022481
Subsystem of AGORA2 Lachnospiraceae nov ERR1022481, a genome-scale metabolic model of Lachnospiraceae nov ERR1022481, version 2.01. It holds 7 reactions and 7 genes.
Reactions are grouped by the subsystem they have in other AGORA2 strains.

- L-alanine <=> D-alanine in the cytoplasm. Alanine Racemase (EC 5.1.1.1), encoded by ERR1022481.contigs.RAST.CDS.3098.
- 2 D-alanine + ATP => ADP + D-Alanyl-D-alanine + H+ + phosphate in the cytoplasm. D-alanine--D-alanine ligase (EC 6.3.2.4), no gene assigned.
- L-aspartate + ATP + L-citrulline => AMP + N(omega)-(L-Arginino)succinate + H+ + Diphosphate in the cytoplasm. Argininosuccinate Synthase (EC 6.3.4.5), encoded by ERR1022481.contigs.RAST.CDS.3363.
- N(omega)-(L-Arginino)succinate <=> L-arginine + Fumarate in the cytoplasm. Argininosuccinate Lyase (EC 4.3.2.1), encoded by ERR1022481.contigs.RAST.CDS.1598.
- L-aspartate + ATP + Ammonium => AMP + L-asparagine + H+ + Diphosphate in the cytoplasm. asparagine synthetase (EC 6.3.1.1), encoded by ERR1022481.contigs.RAST.CDS.1625.
- L-aspartate => Fumarate + Ammonium in the cytoplasm. L-aspartase (EC 4.3.1.1), encoded by ERR1022481.contigs.RAST.CDS.1566.
- 2-Oxoglutarate + L-aspartate <=> L-glutamate + Oxaloacetate in the cytoplasm. Aspartate Transaminase (EC 2.6.1.1), encoded by ERR1022481.contigs.RAST.CDS.1832 or ERR1022481.contigs.RAST.CDS.2934.

Genes: ERR1022481.contigs.RAST.CDS.3098, ERR1022481.contigs.RAST.CDS.1598, ERR1022481.contigs.RAST.CDS.3363, ERR1022481.contigs.RAST.CDS.1625, ERR1022481.contigs.RAST.CDS.1566, ERR1022481.contigs.RAST.CDS.1832, ERR1022481.contigs.RAST.CDS.2934